AGORA2 Leuconostoc pseudomesenteroides ERR2221296: genome-scale metabolic model of Leuconostoc pseudomesenteroides ERR2221296 (version 2.01)
AGORA2 reconstructs the metabolism of human-associated microbes: drafts from KBase/ModelSEED refined with the DEMETER pipeline (Heinken et al. 2023, PMID 36658342).

The model has 1008 reactions, 928 metabolites and 624 genes. Metabolites by compartment: cytoplasm 807, extracellular 121.
Reactions are grouped by the subsystem they have in other AGORA2 strains.

Subsystems (reactions, genes):
- Transport, extracellular: 136, 122
- Exchange/demand reaction: 131, 113
- Fatty acid synthesis: 107, 7
- Glycerophospholipid metabolism: 105, 13
- Nucleotide interconversion: 53, 28
- Cell wall biosynthesis: 47, 28
- Glycolysis/gluconeogenesis: 27, 29
- Pentose phosphate pathway: 25, 25
- Pyrimidine synthesis: 23, 15
- Methionine and cysteine metabolism: 18, 13
- Peptide metabolism: 18, 2
- Ubiquinone and other terpenoid-quinone biosynthesis: 18, 6
- Starch and sucrose metabolism: 17, 8
- Arginine and proline metabolism: 16, 16
- Pyruvate metabolism: 16, 17
- Terpenoid backbone biosynthesis: 14, 2
- Valine, leucine, and isoleucine metabolism: 13, 8
- Aminosugar metabolism: 12, 13
- Purine synthesis: 11, 12
- Histidine metabolism: 11, 12
- Fructose and mannose metabolism: 11, 10
- NAD metabolism: 11, 7
- Folate metabolism: 10, 9
- Glycine, serine, alanine, and threonine metabolism: 9, 11
- Purine catabolism: 8, 10
- CoA synthesis: 8, 7
- Phenylalanine metabolism: 8, 8
- Alanine and aspartate metabolism: 7, 13
- Respiration: 7, 11
- Pentose and glucuronate interconversions: 6, 9
- Vitamin B12 metabolism: 6, 0
- Citric acid cycle: 6, 8
- Galactose metabolism: 6, 13
- Squalene and cholesterol synthesis: 5, 5
- Glyoxylate and dicarboxylate metabolism: 5, 2
- Plant polysaccharide degradation: 5, 4
- Thiamine metabolism: 5, 5
- Vitamin B6 metabolism: 4, 3
- Urea cycle: 4, 3
- Butanoate metabolism: 4, 7
- Nucleotide salvage pathway: 4, 6
- Glutathione metabolism: 4, 4
- Pyrimidine catabolism: 4, 3
- Cholesterol metabolism: 4, 3
- Tyrosine metabolism: 4, 9
- Lysine metabolism: 3, 2
- Vitamin B2 metabolism: 3, 4
- Lipopolysaccharide biosynthesis: 3, 5
- Glutamate metabolism: 3, 3
- Inositol phosphate metabolism: 3, 1
- Fatty acid oxidation: 2, 4
- Biotin metabolism: 2, 3
- Nucleotide sugar metabolism: 2, 4
- Propanoate metabolism: 2, 3
- Benzoate degradation: 1, 1
- Ascorbate and aldarate metabolism: 1, 1
- Aminobenzoate degradation: 1, 1
- Heme synthesis: 1, 1
- tRNA Charging: 1, 1
- Miscellaneous: 1, 0
- Oxidative phosphorylation: 1, 1
- Lipoate metabolism: 1, 1
- ROS detoxification: 1, 1
- Others: 1, 1
- Sulfur metabolism: 1, 2
- Reactions with no subsystem: 1, 0